Purine metabolism - Mycoplasmopsis bovigenitalium
KEGG pathway mbov00230
Organism: Mycoplasmopsis bovigenitalium (Prokaryotes > Bacteria > Mycoplasmatota > Mycoplasmopsis)
Derived from the reference map by orthology, which does not show that the pathway is active here.
Class: Metabolism > Nucleotide metabolism

## Reactions
* Inosine <=> Hypoxanthine. Inosine + Orthophosphate <=> Hypoxanthine + alpha-D-Ribose 1-phosphate (R01863, EC 2.4.2.1). Catalysed by purine-nucleoside phosphorylase: MBVG596_0227.
* AMP <=> ADP. ATP + AMP <=> 2 ADP (R00127, EC 2.7.4.3). Catalysed by adenylate kinase: MBVG596_0174.
* GMP <=> GDP. ATP + GMP <=> ADP + GDP (R00332, EC 2.7.4.8). Catalysed by guanylate kinase: MBVG596_0834.
* Guanosine <=> Guanine. Guanosine + Orthophosphate <=> Guanine + alpha-D-Ribose 1-phosphate (R02147, EC 2.4.2.1). Catalysed by purine-nucleoside phosphorylase: MBVG596_0227.
* D-Ribose 5-phosphate => 5-Phospho-alpha-D-ribose 1-diphosphate. ATP + D-Ribose 5-phosphate <=> AMP + 5-Phospho-alpha-D-ribose 1-diphosphate (R01049, EC 2.7.6.1). Catalysed by ribose-phosphate pyrophosphokinase: MBVG596_0581.
* 1-(5'-Phosphoribosyl)-5-amino-4-imidazolecarboxamide <=> 5-Amino-4-imidazolecarboxyamide. 1-(5'-Phosphoribosyl)-5-amino-4-imidazolecarboxamide + Diphosphate <=> 5-Amino-4-imidazolecarboxyamide + 5-Phospho-alpha-D-ribose 1-diphosphate (R04378, EC 2.4.2.7). Catalysed by adenine phosphoribosyltransferase: MBVG596_0465.
* Hypoxanthine => IMP. IMP + Diphosphate <=> Hypoxanthine + 5-Phospho-alpha-D-ribose 1-diphosphate (R01132, EC 2.4.2.8). Catalysed by hypoxanthine phosphoribosyltransferase: MBVG596_0308.
* Adenine <=> Deoxyadenosine. Deoxyadenosine + Orthophosphate <=> Adenine + 2-Deoxy-D-ribose 1-phosphate (R02557, EC 2.4.2.1). Catalysed by purine-nucleoside phosphorylase: MBVG596_0227.
* dAMP <=> dADP. ATP + dAMP <=> ADP + dADP (R01547, EC 2.7.4.3). Catalysed by adenylate kinase: MBVG596_0174.
* Deoxyinosine <=> Hypoxanthine. Deoxyinosine + Orthophosphate <=> Hypoxanthine + 2-Deoxy-D-ribose 1-phosphate (R02748, EC 2.4.2.1). Catalysed by purine-nucleoside phosphorylase: MBVG596_0227.
* AMP <=> Adenine. AMP + Diphosphate <=> Adenine + 5-Phospho-alpha-D-ribose 1-diphosphate (R00190, EC 2.4.2.7). Catalysed by adenine phosphoribosyltransferase: MBVG596_0465.
* Adenosine <=> Adenine. Adenosine + Orthophosphate <=> Adenine + alpha-D-Ribose 1-phosphate (R01561, EC 2.4.2.1). Catalysed by purine-nucleoside phosphorylase: MBVG596_0227.
* Xanthine => Xanthosine 5'-phosphate. Xanthosine 5'-phosphate + Diphosphate <=> Xanthine + 5-Phospho-alpha-D-ribose 1-diphosphate (R02142, EC 2.4.2.8). Catalysed by hypoxanthine phosphoribosyltransferase: MBVG596_0308.
* Xanthosine <=> Xanthine. Xanthosine + Orthophosphate <=> Xanthine + alpha-D-Ribose 1-phosphate (R02297, EC 2.4.2.1). Catalysed by purine-nucleoside phosphorylase: MBVG596_0227.
* Guanine => GMP. GMP + Diphosphate <=> Guanine + 5-Phospho-alpha-D-ribose 1-diphosphate (R01229, EC 2.4.2.8). Catalysed by hypoxanthine phosphoribosyltransferase: MBVG596_0308.
* dGMP <=> dGDP. ATP + dGMP <=> ADP + dGDP (R02090, EC 2.7.4.8). Catalysed by guanylate kinase: MBVG596_0834.
* dZMP => dZDP. dZMP + ATP <=> dZDP + ADP (R12852, EC 2.7.4.8). Catalysed by guanylate kinase: MBVG596_0834.
* Deoxyguanosine <=> Guanine. Deoxyguanosine + Orthophosphate <=> Guanine + 2-Deoxy-D-ribose 1-phosphate (R01969, EC 2.4.2.1). Catalysed by purine-nucleoside phosphorylase: MBVG596_0227.
* alpha-D-Ribose 1-phosphate <=> D-Ribose 5-phosphate (R01057, EC 5.4.2.2, 5.4.2.7). Catalysed by phosphoglucomutase: MBVG596_0220; phosphopentomutase: MBVG596_0983.
* 2',3'-Cyclic AMP => 3'-AMP. 2',3'-Cyclic AMP + H2O <=> 3'-AMP (R03537, EC 3.1.4.16). Catalysed by 2',3'-cyclic-nucleotide 2'-phosphodiesterase: MBVG596_1064.
* 2',3'-Cyclic GMP => Guanosine 3'-phosphate. 2',3'-Cyclic GMP + H2O <=> Guanosine 3'-phosphate (R05135, EC 3.1.4.16). Catalysed by 2',3'-cyclic-nucleotide 2'-phosphodiesterase: MBVG596_1064.

## Modules complete in this genome
* PRPP biosynthesis, ribose-5P => PRPP (M00005)
